# Oxidative phosphorylation - Pseudodesulfovibrio thermohalotolerans
KEGG pathway pthe00190
Organism: Pseudodesulfovibrio thermohalotolerans (Prokaryotes > Bacteria > Thermodesulfobacteriota > Pseudodesulfovibrio)
Projected from a reference pathway through KEGG orthologs, so not all of it need apply to this organism.
Only part of this genome's gene assignments is listed here.
Class: Metabolism > Energy metabolism

[Reactions]
  Succinate + Quinone => Fumarate + Hydroquinone. Quinone + Succinate <=> Hydroquinone + Fumarate (R02164, EC 1.3.5.1). Catalysed by succinate dehydrogenase flavoprotein subunit: LF599_02985, LF599_11295; succinate dehydrogenase iron-sulfur subunit: LF599_02980, LF599_11290.
  Ubiquinone + NADH + H+ => Ubiquinol + NAD+. Ubiquinone + NADH + H+ + 4 H+ <=> Ubiquinol + NAD+ + 4 H+ (R11945, EC 7.1.1.2). Catalysed by NADH-quinone oxidoreductase subunit A: LF599_11425; NADH-quinone oxidoreductase subunit B: nuoB (LF599_11420); NADH-quinone oxidoreductase subunit C: LF599_11415; NADH-quinone oxidoreductase subunit D: LF599_11410; NADH-quinone oxidoreductase subunit H: nuoH (LF599_11405); NADH-quinone oxidoreductase subunit I: LF599_11400; NADH-quinone oxidoreductase subunit J: LF599_11395; NADH-quinone oxidoreductase subunit K: nuoK (LF599_11390); NADH-quinone oxidoreductase subunit M: LF599_11370; NADH-quinone oxidoreductase subunit N: LF599_11365.

[Other genes on the map]
  LF599_17835: cytochrome ubiquinol oxidase subunit I [K00425; EC 7.1.1.7]
  cydB (LF599_17840): cytochrome d ubiquinol oxidase subunit II [K00426; EC 7.1.1.7]
  atpB (LF599_01160): F-type H+-transporting ATPase subunit a [K02108]
  atpF (LF599_01500): F0F1 ATP synthase subunit B [K02109]
  atpA (LF599_01490): F0F1 ATP synthase subunit alpha [K02111; EC 7.1.2.2, 7.2.2.1]
  atpD (LF599_01480): F0F1 ATP synthase subunit beta [K02112; EC 7.1.2.2, 7.2.2.1]
  atpH (LF599_01495): F-type H+-transporting ATPase subunit delta [K02113]
  LF599_09815: manganese-dependent inorganic pyrophosphatase [K15986; EC 3.6.1.1]

[Modules complete in this genome]
  F-type ATPase, prokaryotes and chloroplasts (M00157)
